Organism: Sodaliphilus pleomorphus. Proteins placed by automatic annotation (unreviewed entries).

Sub-pathway: phenylpyruvate from prephenate
Step 1 of 1: prephenate dehydratase (EC 4.2.1.51). Genes: FYJ29_08655 (A0A6L5XC51)
  prephenate + H(+) = 3-phenylpyruvate + CO2 + H2O [RHEA:21648]

Pathway: L-phenylalanine biosynthesis (amino-acid biosynthesis) in Sodaliphilus pleomorphus.
